Oxidoreductases: acting on paired donors, with incorporation or reduction of molecular oxygen. The oxygen incorporated need not be derived from O2 (EC 1.14) in the metabolic network seed_Seed85962_1 of Helicobacter pylori (strain ATCC 700392 / 26695) (Campylobacter pylori)

- 2-Octaprenyl-3-methyl-6-methoxy-1,4-benzoquinone ,NADPH2:oxygen oxidoreductase (rxn04139): NADPH + 2-methoxy-5-methyl-6-all-trans-octaprenyl-1,4-benzoquinone + O2 => 3-demethylubiquinol-8 + NADP(+) + H2O [cytoplasm]. EC 1.14.13.-
- L-phenylalanine,tetrahydrobiopterin:oxygen oxidoreductase(4-hydroxylating) (rxn04989): (6R)-L-erythro-5,6,7,8-tetrahydrobiopterin + O2 + L-phenylalanine => L-tyrosine + (4aS,6R)-4a-hydroxy-L-erythro-5,6,7,8-tetrahydrobiopterin [cytoplasm]. EC 1.14.16.1
- R04987 (rxn03394): 2-all-trans-octaprenylphenol + NADPH + H(+) + O2 => 3-(all-trans-octaprenyl)benzene-1,2-diol + NADP(+) + H2O [cytoplasm]. EC 1.14.13.240
